Tetrahydrofolate biosynthesis in Acinetobacter equi

Class: Cofactor biosynthesis. Proteins placed by automatic annotation (unreviewed entries).

Sub-pathway: 2-amino-4-hydroxy-6-hydroxymethyl-7,8-dihydropteridine diphosphate from 7,8-dihydroneopterin triphosphate
Step 3 of 4: dihydroneopterin aldolase (EC 4.1.2.25). Genes: AOY20_09965 (A0A0N9VR46)
  7,8-dihydroneopterin = 6-hydroxymethyl-7,8-dihydropterin + glycolaldehyde [RHEA:10540]

Sub-pathway: 7,8-dihydrofolate from 2-amino-4-hydroxy-6-hydroxymethyl-7,8-dihydropteridine diphosphate and 4-aminobenzoate
Step 1 of 2: dihydropteroate synthase (EC 2.5.1.15). Genes: folP (AOY20_00210, A0A0N7GX94)
  (7,8-dihydropterin-6-yl)methyl diphosphate + 4-aminobenzoate = 7,8-dihydropteroate + diphosphate [RHEA:19949]
Step 2 of 2: tetrahydrofolate synthase (EC 6.3.2.17); dihydrofolate synthase (EC 6.3.2.12). Genes: AOY20_06655 (A0A0N9W150)
  (6S)-5,6,7,8-tetrahydrofolyl-(gamma-L-Glu)(n) + L-glutamate + ATP = (6S)-5,6,7,8-tetrahydrofolyl-(gamma-L-Glu)(n+1) + ADP + phosphate + H(+) [RHEA:10580]
  7,8-dihydropteroate + L-glutamate + ATP = 7,8-dihydrofolate + ADP + phosphate + H(+) [RHEA:23584]
  10-formyltetrahydrofolyl-(gamma-L-Glu)(n) + L-glutamate + ATP = 10-formyltetrahydrofolyl-(gamma-L-Glu)(n+1) + ADP + phosphate + H(+) [RHEA:51904]
  (6R)-5,10-methylenetetrahydrofolyl-(gamma-L-Glu)(n) + L-glutamate + ATP = (6R)-5,10-methylenetetrahydrofolyl-(gamma-L-Glu)(n+1) + ADP + phosphate + H(+) [RHEA:51912]

Sub-pathway: 5,6,7,8-tetrahydrofolate from 7,8-dihydrofolate
Step 1 of 1: dihydrofolate reductase (EC 1.5.1.3). Genes: AOY20_05760 (A0A0N7GXL9)
  (6S)-5,6,7,8-tetrahydrofolate + NADP(+) = 7,8-dihydrofolate + NADPH + H(+) [RHEA:15009]

Not placed at a step:
Other members. Genes: AOY20_09970 (A0A0N9VZZ0), AOY20_01440 (A0A0N9WAB4)
